Organism: Carica papaya
Source: PlantRegMap
Method: promoter scan with the factor's binding motif, no further support

Genes with the motif in their promoter (521):
evm.TU.contig_29396, evm.TU.contig_29990, evm.TU.contig_30403, evm.TU.contig_30963, evm.TU.contig_31183, evm.TU.contig_31416, evm.TU.contig_32529, evm.TU.contig_33557, evm.TU.contig_34042, evm.TU.contig_34978, evm.TU.contig_35043, evm.TU.contig_35076, evm.TU.contig_35265, evm.TU.contig_35309, evm.TU.contig_35996, evm.TU.contig_36007, evm.TU.contig_36032, evm.TU.contig_36099, evm.TU.contig_36691, evm.TU.contig_36846, evm.TU.contig_37165, evm.TU.contig_38146, evm.TU.contig_38285, evm.TU.contig_39547, evm.TU.contig_43064,
evm.TU.contig_43820, evm.TU.contig_44851, evm.TU.contig_45528, evm.TU.contig_47002, evm.TU.contig_47778, evm.TU.supercontig_0.101, evm.TU.supercontig_0.123, evm.TU.supercontig_0.144, evm.TU.supercontig_0.197, evm.TU.supercontig_0.202, evm.TU.supercontig_0.31, evm.TU.supercontig_0.73, evm.TU.supercontig_1.113, evm.TU.supercontig_1.224, evm.TU.supercontig_1.374, evm.TU.supercontig_1.50, evm.TU.supercontig_1.83, evm.TU.supercontig_10.133, evm.TU.supercontig_10.207, evm.TU.supercontig_10.211, evm.TU.supercontig_10.213, evm.TU.supercontig_10.215, evm.TU.supercontig_10.22, evm.TU.supercontig_100.23, evm.TU.supercontig_101.12,
evm.TU.supercontig_102.7, evm.TU.supercontig_104.44, evm.TU.supercontig_1056.1, evm.TU.supercontig_106.43, evm.TU.supercontig_106.91, evm.TU.supercontig_107.13, evm.TU.supercontig_107.14, evm.TU.supercontig_107.15, evm.TU.supercontig_107.18, evm.TU.supercontig_107.41, evm.TU.supercontig_107.50, evm.TU.supercontig_107.90, evm.TU.supercontig_108.29, evm.TU.supercontig_108.51, evm.TU.supercontig_109.2, evm.TU.supercontig_11.101, evm.TU.supercontig_11.102, evm.TU.supercontig_11.103, evm.TU.supercontig_11.116, evm.TU.supercontig_110.26, evm.TU.supercontig_110.34, evm.TU.supercontig_111.19, evm.TU.supercontig_111.8, evm.TU.supercontig_112.23, evm.TU.supercontig_113.6,
evm.TU.supercontig_116.25, evm.TU.supercontig_117.13, evm.TU.supercontig_117.29, evm.TU.supercontig_117.76, evm.TU.supercontig_119.37, evm.TU.supercontig_119.46, evm.TU.supercontig_119.66, evm.TU.supercontig_119.78, evm.TU.supercontig_12.139, evm.TU.supercontig_12.151, evm.TU.supercontig_12.163, evm.TU.supercontig_12.179, evm.TU.supercontig_12.295, evm.TU.supercontig_12.77, evm.TU.supercontig_12.99, evm.TU.supercontig_120.55, evm.TU.supercontig_121.4, evm.TU.supercontig_122.20, evm.TU.supercontig_124.22, evm.TU.supercontig_125.46, evm.TU.supercontig_125.7, evm.TU.supercontig_126.1, evm.TU.supercontig_126.23, evm.TU.supercontig_128.44, evm.TU.supercontig_128.64,
evm.TU.supercontig_13.148, evm.TU.supercontig_13.17, evm.TU.supercontig_13.199, evm.TU.supercontig_13.203, evm.TU.supercontig_13.289, evm.TU.supercontig_13.78, evm.TU.supercontig_1301.1, evm.TU.supercontig_131.10, evm.TU.supercontig_131.20, evm.TU.supercontig_131.24, evm.TU.supercontig_131.82, evm.TU.supercontig_132.31, evm.TU.supercontig_133.10, evm.TU.supercontig_1345.1, evm.TU.supercontig_138.15, evm.TU.supercontig_138.16, evm.TU.supercontig_14.115, evm.TU.supercontig_14.118, evm.TU.supercontig_14.119, evm.TU.supercontig_14.142, evm.TU.supercontig_14.152, evm.TU.supercontig_14.173, evm.TU.supercontig_14.260, evm.TU.supercontig_14.261, evm.TU.supercontig_14.7,
evm.TU.supercontig_140.52, evm.TU.supercontig_142.44, evm.TU.supercontig_142.54, evm.TU.supercontig_147.14, evm.TU.supercontig_148.36, evm.TU.supercontig_149.2, evm.TU.supercontig_15.128, evm.TU.supercontig_1500.1, evm.TU.supercontig_151.2, evm.TU.supercontig_1537.1, evm.TU.supercontig_157.34, evm.TU.supercontig_158.16, evm.TU.supercontig_158.8, evm.TU.supercontig_16.142, evm.TU.supercontig_16.145, evm.TU.supercontig_16.165, evm.TU.supercontig_16.169, evm.TU.supercontig_16.32, evm.TU.supercontig_16.38, evm.TU.supercontig_161.13, evm.TU.supercontig_165.15, evm.TU.supercontig_165.4, evm.TU.supercontig_168.3, evm.TU.supercontig_168.9, evm.TU.supercontig_169.6,
evm.TU.supercontig_17.121, evm.TU.supercontig_17.127, evm.TU.supercontig_17.152, evm.TU.supercontig_17.197, evm.TU.supercontig_17.198, evm.TU.supercontig_17.199, evm.TU.supercontig_17.46, evm.TU.supercontig_17.54, evm.TU.supercontig_17.89, evm.TU.supercontig_170.28, evm.TU.supercontig_170.46, evm.TU.supercontig_173.18, evm.TU.supercontig_177.4, evm.TU.supercontig_178.24, evm.TU.supercontig_179.18, evm.TU.supercontig_179.2, evm.TU.supercontig_18.10, evm.TU.supercontig_18.106, evm.TU.supercontig_18.109, evm.TU.supercontig_18.19, evm.TU.supercontig_18.26, evm.TU.supercontig_18.4, evm.TU.supercontig_18.81, evm.TU.supercontig_180.24, evm.TU.supercontig_183.21,
evm.TU.supercontig_184.16, evm.TU.supercontig_188.6, evm.TU.supercontig_1882.1, evm.TU.supercontig_189.12, evm.TU.supercontig_19.108, evm.TU.supercontig_19.205, evm.TU.supercontig_19.28, evm.TU.supercontig_19.29, evm.TU.supercontig_19.60, evm.TU.supercontig_190.18, evm.TU.supercontig_192.22, evm.TU.supercontig_1943.1, evm.TU.supercontig_1977.1, evm.TU.supercontig_198.11, evm.TU.supercontig_198.3, evm.TU.supercontig_198.8, evm.TU.supercontig_2.148, evm.TU.supercontig_2.19, evm.TU.supercontig_2.290, evm.TU.supercontig_2.303, evm.TU.supercontig_2.438, evm.TU.supercontig_2.74, evm.TU.supercontig_2.88, evm.TU.supercontig_20.103, evm.TU.supercontig_20.118,
evm.TU.supercontig_20.141, evm.TU.supercontig_20.206, evm.TU.supercontig_20.224, evm.TU.supercontig_20.227, evm.TU.supercontig_20.57, evm.TU.supercontig_200.12, evm.TU.supercontig_2017.1, evm.TU.supercontig_204.2, evm.TU.supercontig_206.6, evm.TU.supercontig_208.9, evm.TU.supercontig_209.17, evm.TU.supercontig_21.1, evm.TU.supercontig_21.108, evm.TU.supercontig_21.128, evm.TU.supercontig_21.131, evm.TU.supercontig_21.14, evm.TU.supercontig_21.173, evm.TU.supercontig_21.89, evm.TU.supercontig_21.96, evm.TU.supercontig_211.15, evm.TU.supercontig_211.24, evm.TU.supercontig_211.25, evm.TU.supercontig_214.12, evm.TU.supercontig_216.24, evm.TU.supercontig_221.21,
evm.TU.supercontig_223.13, evm.TU.supercontig_233.21, evm.TU.supercontig_235.11, evm.TU.supercontig_235.13, evm.TU.supercontig_235.15, evm.TU.supercontig_235.19, evm.TU.supercontig_24.30, evm.TU.supercontig_24.46, evm.TU.supercontig_24.86, evm.TU.supercontig_245.2, evm.TU.supercontig_25.199, evm.TU.supercontig_25.200, evm.TU.supercontig_25.31, evm.TU.supercontig_259.2, evm.TU.supercontig_26.156, evm.TU.supercontig_26.159, evm.TU.supercontig_26.173, evm.TU.supercontig_26.272, evm.TU.supercontig_26.39, evm.TU.supercontig_26.45, evm.TU.supercontig_26.79, evm.TU.supercontig_26.99, evm.TU.supercontig_261.4, evm.TU.supercontig_263.8, evm.TU.supercontig_27.157,
evm.TU.supercontig_27.210, evm.TU.supercontig_271.5, evm.TU.supercontig_271.6, evm.TU.supercontig_273.3, evm.TU.supercontig_274.1, evm.TU.supercontig_277.1, evm.TU.supercontig_28.143, evm.TU.supercontig_28.22, evm.TU.supercontig_28.39, evm.TU.supercontig_281.5, evm.TU.supercontig_286.13, evm.TU.supercontig_287.7, evm.TU.supercontig_29.127, evm.TU.supercontig_29.137, evm.TU.supercontig_29.160, evm.TU.supercontig_29.172, evm.TU.supercontig_29.174, evm.TU.supercontig_297.1, evm.TU.supercontig_3.117, evm.TU.supercontig_3.123, evm.TU.supercontig_3.13, evm.TU.supercontig_3.211, evm.TU.supercontig_3.226, evm.TU.supercontig_3.276, evm.TU.supercontig_3.299,
evm.TU.supercontig_3.3, evm.TU.supercontig_3.353, evm.TU.supercontig_3.402, evm.TU.supercontig_3.494, evm.TU.supercontig_3.516, evm.TU.supercontig_3.70, evm.TU.supercontig_30.115, evm.TU.supercontig_30.123, evm.TU.supercontig_30.15, evm.TU.supercontig_30.22, evm.TU.supercontig_3050.1, evm.TU.supercontig_31.34, evm.TU.supercontig_31.56, evm.TU.supercontig_31.97, evm.TU.supercontig_311.6, evm.TU.supercontig_318.2, evm.TU.supercontig_32.115, evm.TU.supercontig_32.120, evm.TU.supercontig_32.73, evm.TU.supercontig_32.98, evm.TU.supercontig_32.99, evm.TU.supercontig_321.4, evm.TU.supercontig_33.108, evm.TU.supercontig_33.152, evm.TU.supercontig_33.6,
evm.TU.supercontig_33.86, evm.TU.supercontig_331.6, evm.TU.supercontig_336.1, evm.TU.supercontig_34.74, evm.TU.supercontig_34.98, evm.TU.supercontig_340.4, evm.TU.supercontig_350.1, evm.TU.supercontig_3535.1, evm.TU.supercontig_36.106, evm.TU.supercontig_36.192, evm.TU.supercontig_36.38, evm.TU.supercontig_36.93, evm.TU.supercontig_362.2, evm.TU.supercontig_367.5, evm.TU.supercontig_3672.1, evm.TU.supercontig_37.109, evm.TU.supercontig_37.166, evm.TU.supercontig_37.210, evm.TU.supercontig_37.28, evm.TU.supercontig_37.39, evm.TU.supercontig_37.42, evm.TU.supercontig_37.98, evm.TU.supercontig_37.99, evm.TU.supercontig_38.57, evm.TU.supercontig_38.67,
evm.TU.supercontig_383.2, evm.TU.supercontig_39.44, evm.TU.supercontig_39.85, evm.TU.supercontig_390.3, evm.TU.supercontig_3902.1, evm.TU.supercontig_391.1, evm.TU.supercontig_4.180, evm.TU.supercontig_4.224, evm.TU.supercontig_4.60, evm.TU.supercontig_4.69, evm.TU.supercontig_4.70, evm.TU.supercontig_40.3, evm.TU.supercontig_4128.1, evm.TU.supercontig_415.3, evm.TU.supercontig_42.133, evm.TU.supercontig_42.149, evm.TU.supercontig_42.27, evm.TU.supercontig_42.34, evm.TU.supercontig_42.61, evm.TU.supercontig_428.1, evm.TU.supercontig_43.121, evm.TU.supercontig_43.22, evm.TU.supercontig_43.35, evm.TU.supercontig_43.45, evm.TU.supercontig_43.69,
evm.TU.supercontig_43.90, evm.TU.supercontig_4309.1, evm.TU.supercontig_44.64, evm.TU.supercontig_45.10, evm.TU.supercontig_45.9, evm.TU.supercontig_452.3, evm.TU.supercontig_46.41, evm.TU.supercontig_46.62, evm.TU.supercontig_47.13, evm.TU.supercontig_47.72, evm.TU.supercontig_48.159, evm.TU.supercontig_48.228, evm.TU.supercontig_48.23, evm.TU.supercontig_48.86, evm.TU.supercontig_489.2, evm.TU.supercontig_5.274, evm.TU.supercontig_5.280, evm.TU.supercontig_5.334, evm.TU.supercontig_5.82, evm.TU.supercontig_50.38, evm.TU.supercontig_51.160, evm.TU.supercontig_513.2, evm.TU.supercontig_52.104, evm.TU.supercontig_52.3, evm.TU.supercontig_53.137,
evm.TU.supercontig_53.71, evm.TU.supercontig_54.20, evm.TU.supercontig_54.82, evm.TU.supercontig_543.5, evm.TU.supercontig_549.2, evm.TU.supercontig_55.103, evm.TU.supercontig_55.150, evm.TU.supercontig_55.47, evm.TU.supercontig_55.86, evm.TU.supercontig_56.108, evm.TU.supercontig_56.114, evm.TU.supercontig_56.120, evm.TU.supercontig_56.25, evm.TU.supercontig_57.7, evm.TU.supercontig_58.106, evm.TU.supercontig_58.45, evm.TU.supercontig_58.54, evm.TU.supercontig_58.66, evm.TU.supercontig_58.83, evm.TU.supercontig_58.85, evm.TU.supercontig_583.2, evm.TU.supercontig_59.17, evm.TU.supercontig_59.65, evm.TU.supercontig_59.87, evm.TU.supercontig_6.237,
evm.TU.supercontig_6.350, evm.TU.supercontig_6.37, evm.TU.supercontig_6.50, evm.TU.supercontig_6.81, evm.TU.supercontig_60.14, evm.TU.supercontig_60.63, evm.TU.supercontig_62.120, evm.TU.supercontig_62.121, evm.TU.supercontig_62.132, evm.TU.supercontig_62.17, evm.TU.supercontig_62.26, evm.TU.supercontig_6293.1, evm.TU.supercontig_63.33, evm.TU.supercontig_634.1, evm.TU.supercontig_64.110, evm.TU.supercontig_64.128, evm.TU.supercontig_64.71, evm.TU.supercontig_64.8, evm.TU.supercontig_64.87, evm.TU.supercontig_64.88, evm.TU.supercontig_65.110, evm.TU.supercontig_65.63, evm.TU.supercontig_66.30, evm.TU.supercontig_66.48, evm.TU.supercontig_66.50,
evm.TU.supercontig_66.72, evm.TU.supercontig_67.15, evm.TU.supercontig_67.9, evm.TU.supercontig_677.5, evm.TU.supercontig_682.2, evm.TU.supercontig_688.3, evm.TU.supercontig_69.49, evm.TU.supercontig_693.2, evm.TU.supercontig_7.211, evm.TU.supercontig_7.258, evm.TU.supercontig_7.267, evm.TU.supercontig_7.39, evm.TU.supercontig_7.41, evm.TU.supercontig_7.42, evm.TU.supercontig_7.46, evm.TU.supercontig_7.60, evm.TU.supercontig_7.70, evm.TU.supercontig_70.106, evm.TU.supercontig_70.38, evm.TU.supercontig_71.58, evm.TU.supercontig_728.1, evm.TU.supercontig_73.54, evm.TU.supercontig_73.58, evm.TU.supercontig_74.12, evm.TU.supercontig_74.42,
evm.TU.supercontig_74.44, evm.TU.supercontig_775.1, evm.TU.supercontig_78.16, evm.TU.supercontig_78.73, evm.TU.supercontig_79.7, evm.TU.supercontig_8.108, evm.TU.supercontig_8.144, evm.TU.supercontig_8.255, evm.TU.supercontig_80.123, evm.TU.supercontig_80.59, evm.TU.supercontig_80.81, evm.TU.supercontig_80.87, evm.TU.supercontig_80.97, evm.TU.supercontig_81.114, evm.TU.supercontig_81.153, evm.TU.supercontig_81.90, evm.TU.supercontig_817.4, evm.TU.supercontig_82.67, evm.TU.supercontig_828.4, evm.TU.supercontig_83.14, evm.TU.supercontig_83.17, evm.TU.supercontig_83.70, evm.TU.supercontig_837.2, evm.TU.supercontig_84.128, evm.TU.supercontig_84.46,
evm.TU.supercontig_85.89, evm.TU.supercontig_852.2, evm.TU.supercontig_859.1, evm.TU.supercontig_86.25, evm.TU.supercontig_87.102, evm.TU.supercontig_87.22, evm.TU.supercontig_87.29, evm.TU.supercontig_87.56, evm.TU.supercontig_880.3, evm.TU.supercontig_880.4, evm.TU.supercontig_89.69, evm.TU.supercontig_9.124, evm.TU.supercontig_9.161, evm.TU.supercontig_9.169, evm.TU.supercontig_9.174, evm.TU.supercontig_9.202, evm.TU.supercontig_9.256, evm.TU.supercontig_9.286, evm.TU.supercontig_9.71, evm.TU.supercontig_9.96, evm.TU.supercontig_91.5, evm.TU.supercontig_919.2, evm.TU.supercontig_92.116, evm.TU.supercontig_92.45, evm.TU.supercontig_94.56,
evm.TU.supercontig_95.18, evm.TU.supercontig_95.23, evm.TU.supercontig_95.48, evm.TU.supercontig_95.70, evm.TU.supercontig_954.3, evm.TU.supercontig_959.3, evm.TU.supercontig_96.20, evm.TU.supercontig_97.27, evm.TU.supercontig_97.34, evm.TU.supercontig_99.56, evm.TU.supercontig_99.8, evm.TU.supercontig_993.1, gevm.TU.contig_27826.2, gevm.TU.contig_29173.2, gevm.TU.contig_30480.1, gevm.TU.contig_31069.2, gevm.TU.contig_32257.2, gevm.TU.contig_33276.2, gevm.TU.contig_35303.1, gevm.TU.contig_36578.1, gevm.TU.contig_40521.1

Regulon: evm.TU.supercontig_1097.3 targets
